A KEGG organism pathway
Organism: Phalacrocorax carbo (great cormorant) (Eukaryotes > Animals > Birds > other Neoaves)
Derived from the reference map by orthology, which does not show that the pathway is active here.

[Interactions and regulation (reference wiring, genes placed by orthology)]
TGFB2/TGFB3 activates TGFBR1/TGFBR2/104043241 [TGFBR2].
TGFBR1/TGFBR2/104043241 [TGFBR2] activates SMAD3.
ADP activates STK11.
STK11 activates PRKAA1 group (PRKAA1, PRKAA2, PRKAB1, PRKAB2, PRKAG2, PRKAG3) and FOXO1/FOXO3/FOXO4 by phosphorylation.
PRKAA1 group activates FOXO1/FOXO3/FOXO4 by phosphorylation.
AMP activates STK11.
SMAD4 activates SMAD3.
MAPK10/MAPK9/MAPK8 activates FOXO1/FOXO3/FOXO4 by phosphorylation.
STK4 activates FOXO1/FOXO3/FOXO4 by phosphorylation.
NLK inhibits FOXO1/FOXO3/FOXO4 by phosphorylation.
IGF1 activates IGF1R.
IGF1R activates IRS4.
IRS4 activates PIK3CD group (PIK3CD, PIK3CB, PIK3CA, PIK3R1, PIK3R3).
PIK3CD group activates Phosphatidylinositol-3,4,5-trisphosphate.
Phosphatidylinositol-3,4,5-trisphosphate activates PDPK1.
PDPK1 activates CHUK/IKBKB, AKT1/AKT2/AKT3 and SGK1/SGK2/SGK3 by phosphorylation.
SGK1/SGK2/SGK3 inhibits FOXO1/FOXO3/FOXO4 by phosphorylation.
AKT1/AKT2/AKT3 activates CHUK/IKBKB by phosphorylation.
AKT1/AKT2/AKT3 inhibits FOXO1/FOXO3/FOXO4 by phosphorylation.
CHUK/IKBKB inhibits FOXO1/FOXO3/FOXO4 by phosphorylation.
CHUK/IKBKB inhibits PTEN.
PTEN inhibits Phosphatidylinositol-3,4,5-trisphosphate by dephosphorylation.
INS activates INSR.
INSR activates IRS4.
SETD7 inhibits FOXO1/FOXO3/FOXO4 by methylation.
L-Glutamate activates GRM1.
GRM1 binds HOMER2 group (HOMER2, HOMER1, HOMER3, 104041491 [HOMER], 104045733 [HOMER]).
HOMER2 group indirectly activates PIK3CD group.
IL6 indirectly activates STAT3.
STAT3 activates FOXO1/FOXO3/FOXO4.
CSNK1E activates FOXO1/FOXO3/FOXO4 by phosphorylation.
MAPK12 group (MAPK12, MAPK14, MAPK13, MAPK11) activates FOXO1/FOXO3/FOXO4 by phosphorylation.
USP7 inhibits FOXO1/FOXO3/FOXO4.
FOXO1/FOXO3/FOXO4 induces expression of CCNB1/CCNB2/CCNB3, CCND1/CCND2, CCNG2, CDKN1A/104041102 [CDKN1A], RBL2, PLK1 group (PLK1, PLK2, PLK3, PLK4), GADD45G, FASLG, TNFSF10, BCL6, BNIP3, GABARAPL1/GABARAPL2, CAT, SOD2, PCK1, G6PC2, IL7R, KLF2, S1PR1/S1PR4, RAG1/RAG2 and FBXO25/FBXO32.
EGF activates EGFR.
EGFR activates GRB2.
GRB2 activates SOS2/SOS1.
SOS2/SOS1 activates HRAS/KRAS/NRAS.
HRAS/KRAS/NRAS activates BRAF/RAF1.
BRAF/RAF1 activates MAP2K1/MAP2K2 by phosphorylation.
MAP2K1/MAP2K2 activates MAPK1 by phosphorylation.
MAPK1 inhibits FOXO1/FOXO3/FOXO4 by phosphorylation.

[Genes]
TGFB2 (104051839): transforming growth factor beta-2 [K13376]
TGFB3 (104046269): transforming growth factor beta-3 [K13377]
TGFBR1 (104049480): TGF-beta receptor type-1 [K04674; EC 2.7.11.30]
TGFBR2 (104042866): TGF-beta receptor type-2 [K04388; EC 2.7.11.30]
104043241: TGF-beta receptor type-2-like [K04388; EC 2.7.11.30]
SMAD4 (104040541): mothers against decapentaplegic homolog 4 [K04501]
SMAD3 (104041105): mothers against decapentaplegic homolog 3 [K23605]
STK11 (104042881): serine/threonine-protein kinase STK11 [K07298; EC 2.7.11.1]
PRKAA1 (104040134): LOW QUALITY PROTEIN: 5'-AMP-activated protein kinase catalytic subunit alpha-1 [K07198; EC 2.7.11.31]
PRKAA2 (104049099): 5'-AMP-activated protein kinase catalytic subunit alpha-2 [K07198; EC 2.7.11.31]
PRKAB1 (104045926): 5'-AMP-activated protein kinase subunit beta-1 isoform X1 [K07199]
PRKAB2 (104051048): 5'-AMP-activated protein kinase subunit beta-2 isoform X1 [K07199]
PRKAG2 (104048804): 5'-AMP-activated protein kinase subunit gamma-2 [K07200]
PRKAG3 (104053032): LOW QUALITY PROTEIN: 5'-AMP-activated protein kinase subunit gamma-3-like [K07200]
NLK (104052176): serine/threonine-protein kinase NLK [K04468; EC 2.7.11.24]
SKP2 (104050010): LOW QUALITY PROTEIN: S-phase kinase-associated protein 2-like [K03875]
MDM2 (104047943): E3 ubiquitin-protein ligase Mdm2 isoform X1 [K06643; EC 2.3.2.27]
SETD7 (104043135): histone-lysine N-methyltransferase SETD7 [K11431; EC 2.1.1.364]
CREBBP (104052800): CREB-binding protein [K04498; EC 2.3.1.48]
EP300 (104053009): histone acetyltransferase p300 [K04498; EC 2.3.1.48]
SIRT1 (104053406): NAD-dependent protein deacetylase sirtuin-1 [K11411; EC 2.3.1.286]
USP7 (104040989): ubiquitin carboxyl-terminal hydrolase 7 [K11838; EC 3.4.19.12]
MAPK10 (104043989): mitogen-activated protein kinase 10 [K04440; EC 2.7.11.24]
MAPK9 (104049434): mitogen-activated protein kinase 9 isoform X1 [K04440; EC 2.7.11.24]
MAPK8 (104053402): mitogen-activated protein kinase 8 isoform X1 [K04440; EC 2.7.11.24]
STK4 (104043684): serine/threonine-protein kinase 4 [K04411]
IGF1 (104041892): insulin-like growth factor I [K05459]
IGF1R (104039385): insulin-like growth factor 1 receptor [K05087; EC 2.7.10.1]
INS (104047388): insulin [K04526]
INSR (104046138): insulin receptor [K04527; EC 2.7.10.1]
IRS4 (104040909): insulin receptor substrate 2 [K07187]
PIK3CD (104042153): LOW QUALITY PROTEIN: phosphatidylinositol 4,5-bisphosphate 3-kinase catalytic subunit delta isoform [K00922; EC 2.7.1.153]
PIK3CB (104051583): phosphatidylinositol 4,5-bisphosphate 3-kinase catalytic subunit beta isoform [K00922; EC 2.7.1.153]
PIK3CA (104053577): phosphatidylinositol 4,5-bisphosphate 3-kinase catalytic subunit alpha isoform [K00922; EC 2.7.1.153]
PIK3R1 (104044331): phosphatidylinositol 3-kinase regulatory subunit alpha isoform X1 [K02649]
PIK3R3 (104051690): LOW QUALITY PROTEIN: phosphatidylinositol 3-kinase regulatory subunit gamma-like [K02649]
PDPK1 (104039773): 3-phosphoinositide-dependent protein kinase 1 [K06276; EC 2.7.11.1]
CHUK (104041028): inhibitor of nuclear factor kappa-B kinase subunit alpha [K04467; EC 2.7.11.10]
IKBKB (104039708): inhibitor of nuclear factor kappa-B kinase subunit beta [K07209; EC 2.7.11.10]
PTEN (104040451): phosphatidylinositol 3,4,5-trisphosphate 3-phosphatase and dual-specificity protein phosphatase PTEN [K01110; EC 3.1.3.16, 3.1.3.48, 3.1.3.67]
AKT1 (104041399): RAC-alpha serine/threonine-protein kinase isoform X1 [K04456; EC 2.7.11.1]
AKT2 (104050288): LOW QUALITY PROTEIN: RAC-beta serine/threonine-protein kinase-like [K04456; EC 2.7.11.1]
AKT3 (104051362): RAC-gamma serine/threonine-protein kinase [K04456; EC 2.7.11.1]
SGK1 (104048992): LOW QUALITY PROTEIN: serine/threonine-protein kinase Sgk1 [K13302; EC 2.7.11.1]
SGK2 (104043756): serine/threonine-protein kinase Sgk2 [K13303; EC 2.7.11.1]
SGK3 (104050086): serine/threonine-protein kinase Sgk3 [K13304; EC 2.7.11.1]
FOXO1 (104042859): LOW QUALITY PROTEIN: forkhead box protein O1 [K07201]
FOXO3 (104053014): forkhead box protein O3 [K09408]
FOXO4 (104053842): forkhead box protein O4 [K12358]
GRM1 (104041151): metabotropic glutamate receptor 1 [K04603]
104041491: homer protein homolog 1 [K15010]
104045733: semaphorin-4D-like [K15010]
HOMER2 (104052509): homer protein homolog 2 [K15010]
HOMER1 (104053194): homer protein homolog 1-like [K15010]
HOMER3 (104053386): homer protein homolog 3 [K15010]
CSNK1E (104046601): casein kinase I isoform epsilon [K08960; EC 2.7.11.1]
IL6 (104042564): interleukin-6 [K05405]
STAT3 (104049907): signal transducer and activator of transcription 3 [K04692]
EGF (104043574): pro-epidermal growth factor [K04357]
EGFR (104047900): epidermal growth factor receptor [K04361; EC 2.7.10.1]
GRB2 (104051245): growth factor receptor-bound protein 2 isoform X1 [K04364]
SOS2 (104042105): son of sevenless homolog 2 [K03099]
SOS1 (104051769): son of sevenless homolog 1-like [K03099]
HRAS (104044440): GTPase HRas [K02833]
KRAS (104040291): GTPase KRas [K07827]
NRAS (104050760): GTPase NRas [K07828]
BRAF (104042672): serine/threonine-protein kinase B-raf isoform X1 [K04365; EC 2.7.11.1]
RAF1 (104051126): RAF proto-oncogene serine/threonine-protein kinase isoform X1 [K04366; EC 2.7.11.1]
MAP2K1 (104052467): dual specificity mitogen-activated protein kinase kinase 1 [K04368; EC 2.7.12.2]
MAP2K2 (104050091): dual specificity mitogen-activated protein kinase kinase 2 [K04369; EC 2.7.12.2]
MAPK1 (104043039): mitogen-activated protein kinase 1 [K04371; EC 2.7.11.24]
MAPK12 (104045500): LOW QUALITY PROTEIN: mitogen-activated protein kinase 12-like [K04441; EC 2.7.11.24]
MAPK14 (104048216): mitogen-activated protein kinase 14 [K04441; EC 2.7.11.24]
MAPK13 (104051094): mitogen-activated protein kinase 13 [K04441; EC 2.7.11.24]
MAPK11 (104053513): mitogen-activated protein kinase 11-like [K04441; EC 2.7.11.24]
CCNB1 (104040022): G2/mitotic-specific cyclin-B1 [K05868]
CCNB2 (104048214): G2/mitotic-specific cyclin-B2 [K21770]
CCNB3 (104049976): G2/mitotic-specific cyclin-B3 [K21771]
CCND1 (104051640): G1/S-specific cyclin-D1 [K04503]
CCND2 (104047027): G1/S-specific cyclin-D2 [K10151]
CCNG2 (104052010): cyclin-G2 [K10146]
104041102: cyclin-dependent kinase inhibitor 1-like [K06625]
CDKN1A (104053193): cyclin-dependent kinase inhibitor 1-like [K06625]
RBL2 (104048971): LOW QUALITY PROTEIN: retinoblastoma-like protein 2 [K16332]
PLK1 (104052957): serine/threonine-protein kinase PLK1 [K06631; EC 2.7.11.21]
PLK2 (104052488): serine/threonine-protein kinase PLK2 [K08861; EC 2.7.11.21]
PLK3 (104052111): serine/threonine-protein kinase PLK3-like [K08862; EC 2.7.11.21]
PLK4 (104047363): serine/threonine-protein kinase PLK4 [K08863; EC 2.7.11.21]
GADD45G (104045233): growth arrest and DNA damage-inducible protein GADD45 gamma [K04402]
FASLG (104051447): tumor necrosis factor ligand superfamily member 6 [K04389]
TNFSF10 (104053749): LOW QUALITY PROTEIN: tumor necrosis factor ligand superfamily member 10 [K04721]
BCL6 (104044876): B-cell lymphoma 6 protein [K15618]
BNIP3 (104042780): BCL2/adenovirus E1B 19 kDa protein-interacting protein 3 [K15464]
GABARAPL1 (104049093): gamma-aminobutyric acid receptor-associated protein-like 1 [K08341]
GABARAPL2 (104053199): gamma-aminobutyric acid receptor-associated protein-like 2 [K08341]
CAT (104045540): catalase [K03781; EC 1.11.1.6]
SOD2 (104053118): superoxide dismutase [Mn], mitochondrial [K04564; EC 1.15.1.1]
PCK1 (104046511): phosphoenolpyruvate carboxykinase, cytosolic [GTP] [K01596; EC 4.1.1.32]
G6PC2 (104051062): glucose-6-phosphatase 2 isoform X1 [K01084; EC 3.1.3.9]
IL7R (104052382): interleukin-7 receptor subunit alpha [K05072]
KLF2 (104052791): Krueppel-like factor 2 [K17845]
S1PR1 (104043600): sphingosine 1-phosphate receptor 1 [K04288]
S1PR4 (104048108): sphingosine 1-phosphate receptor 4 [K04293]
RAG1 (104046867): V(D)J recombination-activating protein 1 [K10628; EC 2.3.2.27]
RAG2 (104046868): V(D)J recombination-activating protein 2 [K10988]
FBXO25 (104040220): F-box only protein 25 isoform X1 [K10305]
FBXO32 (104052959): F-box only protein 32 [K10305]

This pathway is FoxO signaling pathway - Phalacrocorax carbo (great cormorant).
KEGG pathway pcao04068
Class: Environmental Information Processing > Signal transduction
